Protoporphyrin-IX biosynthesis in Micrococcus luteus NCTC 2665

Class: Porphyrin-containing compound metabolism. Proteins placed by automatic annotation (unreviewed entries).

Sub-pathway: 5-aminolevulinate from L-glutamyl-tRNA(Glu)
Step 2 of 2: glutamate-1-semialdehyde 2,1-aminomutase (EC 5.4.3.8). Genes: hemL (Mlut_15130, C5CB82)
  (S)-4-amino-5-oxopentanoate = 5-aminolevulinate [RHEA:14265]

Sub-pathway: coproporphyrinogen-III from 5-aminolevulinate
Step 1 of 4: porphobilinogen synthase (EC 4.2.1.24). Genes: Mlut_15140 (C5CB83)
  2 5-aminolevulinate = porphobilinogen + 2 H2O + H(+) [RHEA:24064]
Step 4 of 4: uroporphyrinogen decarboxylase (EC 4.1.1.37). Genes: hemE (Mlut_15230, C5CB92)
  uroporphyrinogen III + 4 H(+) = coproporphyrinogen III + 4 CO2 [RHEA:19865]
